One subsystem of iYali4 (Yarrowia_lipolytica_W29-GEM), a genome-scale metabolic model of Yarrowia lipolytica CLIB122: 16 reactions and 14 genes.

- phosphatidate + H2O -> diglyceride + phosphate in the endoplasmic reticulum membrane. diacylglycerol pyrophosphate phosphatase, encoded by YALI0D27016g.
- diglyceride + acyl-CoA -> CoA + triglyceride in the endoplasmic reticulum membrane. diacylglycerol acyltransferase, encoded by YALI0E32769g.
- diglyceride + phosphatidylcholine <-> 1-acylglycerophosphocholine + triglyceride in the endoplasmic reticulum membrane. PC diacylglycerol acyltransferase, encoded by YALI0E16797g.
- phosphatidate + H2O -> diglyceride + phosphate in the Golgi membrane. diacylglycerol pyrophosphate phosphatase, encoded by YALI0B14531g.
- ATP + glycerol -> ADP + glycerol 3-phosphate + H+ in the cytoplasm. glycerol kinase, encoded by YALI0F00484g.
- acyl-CoA + glycerol 3-phosphate -> 1-acyl-sn-glycerol 3-phosphate + CoA in the lipid particle. glycerol-3-phosphate/dihydroxyacetone phosphate acyltransferase, encoded by YALI0C00209g.
- 1,2-diacylglycerol 3-diphosphate + H2O -> phosphatidate + phosphate + H+ in the vacuolar membrane. DGPP phosphatase, encoded by YALI0B14531g.
- phosphatidate + H2O -> diglyceride + phosphate in the vacuolar membrane. diacylglycerol pyrophosphate phosphatase, encoded by YALI0B14531g.
- diglyceride + H2O -> 1-monoglyceride + fatty acid + H+ in the mitochondrion. DAG lipase, mitochondrion, encoded by YALI0E31515g.
- tributyrin + H2O -> dibutyrin + butyrate in the extracellular. extracellular tributyrin hydrolysis, encoded by YALI0A20350g.
- dibutyrin + H2O -> monobutyrate + butyrate in the extracellular. extracellular dibutyrin hydrolysis, encoded by YALI0A20350g.
- monobutyrate + H2O -> glycerol + butyrate in the extracellular. extracellular monobutyrate hydrolysis, encoded by YALI0D19184g and YALI0B09361g.
- diglyceride + acyl-CoA <-> triglyceride + CoA in the lipid particle. diacylglycerol acyltransferase, encoded by YALI0E32769g.
- triglyceride + H2O -> fatty acid + diglyceride + H+ in the lipid particle. triacylglycerol lipase, encoded by YALI0D17534g or YALI0F10010g.
- diglyceride + H2O -> fatty acid + 1-monoglyceride + H+ in the lipid particle. DAG lipase, lipid particle, encoded by YALI0D16379g.
- 1-monoglyceride + H2O -> fatty acid + H+ + glycerol in the lipid particle. MAG lipase, encoded by YALI0C14520g.

Genes: YALI0E32769g, YALI0D27016g, YALI0B14531g, YALI0F00484g, YALI0C00209g, YALI0D17534g, YALI0F10010g, YALI0E16797g, YALI0D16379g, YALI0E31515g, YALI0C14520g, YALI0A20350g, YALI0D19184g, YALI0B09361g

Subsystem: Glycerolipid metabolism